Pathway: Mismatch repair - Candidatus Lokiarchaeum sp. GC14_75
KEGG pathway loki03430
Organism: Candidatus Lokiarchaeum sp. GC14_75 (Prokaryotes > Archaea > Promethearchaeota > Lokiarchaeum)
Genes are placed on KEGG's reference pathway by orthology. The organism may not use every step.
Class: Genetic Information Processing > Replication and repair

Genes
* ligA (Lokiarch_01740): NAD-dependent DNA ligase [K01972; EC 6.5.1.2]
* polC_4 (Lokiarch_52810): DNA polymerase III PolC-type [K02342; EC 2.7.7.7]
* mutS_1 (Lokiarch_00850): DNA mismatch repair protein MutS [K03555]
* mutS_2 (Lokiarch_18060): DNA mismatch repair protein MutS [K03555]
* mutL_1 (Lokiarch_07110): DNA mismatch repair protein MutL [K03572]
* mutL_2 (Lokiarch_10950): DNA mismatch repair protein MutL [K03572]
* mutL_3 (Lokiarch_46770): DNA mismatch repair protein MutL [K03572]
* pcn (Lokiarch_25940): DNA polymerase sliding clamp [K04802]
* Lokiarch_32000: D12 class N6 adenine-specific DNA methyltransferase [K06223; EC 2.1.1.72]
* Lokiarch_40060: DNA adenine methylase [K06223; EC 2.1.1.72]
* dpnM (Lokiarch_45290): Modification methylase DpnIIA [K06223; EC 2.1.1.72]
* Lokiarch_17790: RecJ-like exonuclease [K07462; EC 3.1.-.-]
* Lokiarch_30120: RecJ-like exonuclease [K07462; EC 3.1.-.-]
* rpa_2 (Lokiarch_33990): putative replication protein A [K07466]
